A KEGG organism pathway
Organism: Microbulbifer hydrolyticus (Prokaryotes > Bacteria > other Gammaproteobacteria > Microbulbifer)
Projected from a reference pathway through KEGG orthologs, so not all of it need apply to this organism.

Reactions
  Succinate semialdehyde => Succinate. Succinate semialdehyde + NAD+ + H2O <=> Succinate + NADH + H+ (R00713, EC 1.2.1.16). Catalysed by succinate-semialdehyde dehydrogenase / glutarate-semialdehyde dehydrogenase: GTQ55_12925, GTQ55_16460.
  Succinate semialdehyde => Succinate. Succinate semialdehyde + NADP+ + H2O <=> Succinate + NADPH + H+ (R00714, EC 1.2.1.16, 1.2.1.79). Catalysed by succinate-semialdehyde dehydrogenase / glutarate-semialdehyde dehydrogenase: GTQ55_12925, GTQ55_16460.
  L-Glutamate <=> Ammonia + 2-Oxoglutarate. L-Glutamate + NAD+ + H2O <=> 2-Oxoglutarate + Ammonia + NADH + H+ (R00243, EC 1.4.1.2). Catalysed by glutamate dehydrogenase: GTQ55_08095.
  L-Glutamate <=> Ammonia + 2-Oxoglutarate. L-Glutamate + NADP+ + H2O <=> 2-Oxoglutarate + Ammonia + NADPH + H+ (R00248, EC 1.4.1.13). Catalysed by glutamate synthase (NADPH) large chain: gltB (GTQ55_16575); glutamate synthase (NADPH) small chain: GTQ55_16570.
  L-Glutamine + 2-Oxoglutarate => L-Glutamate. 2 L-Glutamate + NADP+ <=> L-Glutamine + 2-Oxoglutarate + NADPH + H+ (R00114, EC 1.4.1.13). Catalysed by glutamate synthase (NADPH) large chain: gltB; glutamate synthase (NADPH) small chain: GTQ55_16570.
  L-Glutamate => L-Glutamine. ATP + L-Glutamate + Ammonia <=> ADP + Orthophosphate + L-Glutamine (R00253, EC 6.3.1.2). Catalysed by glutamine synthetase: GTQ55_00955, GTQ55_09325, GTQ55_10885, GTQ55_13370, GTQ55_13440.
  L-Glutamine => Ammonia + L-Glutamate. L-Glutamine + H2O <=> L-Glutamate + Ammonia (R00256, EC 6.3.5.5). Catalysed by carbamoyl-phosphate synthase large subunit: carB (GTQ55_14515); carbamoyl-phosphate synthase small subunit: carA (GTQ55_14520).
  L-Glutamine => Carbamoyl phosphate. 2 ATP + L-Glutamine + HCO3- + H2O <=> 2 ADP + Orthophosphate + L-Glutamate + Carbamoyl phosphate (R00575, EC 6.3.5.5). Catalysed by carbamoyl-phosphate synthase large subunit: carB; carbamoyl-phosphate synthase small subunit: carA.
  L-Glutamine => D-Glucosamine 6-phosphate. L-Glutamine + D-Fructose 6-phosphate <=> L-Glutamate + D-Glucosamine 6-phosphate (R00768, EC 2.6.1.16). Catalysed by glutamine---fructose-6-phosphate transaminase (isomerizing): glmS (GTQ55_00150), GTQ55_04865.
  L-Glutamine => 5-Phosphoribosylamine. 5-Phosphoribosylamine + Diphosphate + L-Glutamate <=> L-Glutamine + 5-Phospho-alpha-D-ribose 1-diphosphate + H2O (R01072, EC 2.4.2.14). Catalysed by amidophosphoribosyltransferase: purF (GTQ55_11840).
  (S)-1-Pyrroline-5-carboxylate <=> L-Glutamate. (S)-1-Pyrroline-5-carboxylate + NAD+ + 2 H2O <=> L-Glutamate + NADH + H+ (R00707, EC 1.2.1.88). Catalysed by RHH-type transcriptional regulator, proline utilization regulon repressor / proline dehydrogenase / delta 1-pyrroline-5-carboxylate dehydrogenase: putA (GTQ55_09890).
  (S)-1-Pyrroline-5-carboxylate <=> L-Glutamate. (S)-1-Pyrroline-5-carboxylate + NADP+ + 2 H2O <=> L-Glutamate + NADPH + H+ (R00708, EC 1.2.1.88). Catalysed by RHH-type transcriptional regulator, proline utilization regulon repressor / proline dehydrogenase / delta 1-pyrroline-5-carboxylate dehydrogenase: putA.
  L-Alanine <=> Pyruvate. L-Alanine + 2-Oxoglutarate <=> Pyruvate + L-Glutamate (R00258, EC 2.6.1.2). Catalysed by alanine-synthesizing transaminase: GTQ55_12365.
  Pyruvate => L-Alanine. L-Alanine + NAD+ + H2O <=> Pyruvate + Ammonia + NADH + H+ (R00396, EC 1.4.1.1). Catalysed by alanine dehydrogenase: ald (GTQ55_05620).
  L-Aspartate <=> Oxaloacetate. L-Aspartate + 2-Oxoglutarate <=> Oxaloacetate + L-Glutamate (R00355, EC 2.6.1.1). Catalysed by aspartate aminotransferase: GTQ55_09980.
  L-Aspartate => Oxaloacetate. L-Aspartate + H2O + Oxygen <=> Oxaloacetate + Ammonia + Hydrogen peroxide (R00357, EC 1.4.3.16). Catalysed by L-aspartate oxidase: nadB (GTQ55_11180).
  L-Asparagine => L-Aspartate. L-Asparagine + H2O <=> L-Aspartate + Ammonia (R00485, EC 3.5.1.1). Catalysed by L-asparaginase: GTQ55_02570; L-asparaginase / beta-aspartyl-peptidase: GTQ55_07285.
  L-Aspartate <=> L-Asparagine. ATP + L-Aspartate + L-Glutamine + H2O <=> AMP + Diphosphate + L-Asparagine + L-Glutamate (R00578, EC 6.3.5.4). Catalysed by asparagine synthase (glutamine-hydrolysing): GTQ55_17115.
  L-Aspartate => N6-(1,2-Dicarboxyethyl)-AMP. GTP + IMP + L-Aspartate <=> GDP + Orthophosphate + N6-(1,2-Dicarboxyethyl)-AMP (R01135, EC 6.3.4.4). Catalysed by adenylosuccinate synthase: GTQ55_01675.
  N6-(1,2-Dicarboxyethyl)-AMP => Fumarate. N6-(1,2-Dicarboxyethyl)-AMP <=> Fumarate + AMP (R01083, EC 4.3.2.2). Catalysed by adenylosuccinate lyase: purB (GTQ55_09195).
  L-Aspartate => N-Carbamoyl-L-aspartate. Carbamoyl phosphate + L-Aspartate <=> Orthophosphate + N-Carbamoyl-L-aspartate (R01397, EC 2.1.3.2). Catalysed by aspartate carbamoyltransferase catalytic subunit: GTQ55_13675.
  L-Aspartate => N-(L-Arginino)succinate. ATP + L-Citrulline + L-Aspartate <=> AMP + Diphosphate + N-(L-Arginino)succinate (R01954, EC 6.3.4.5). Catalysed by argininosuccinate synthase: GTQ55_05845.
  N-(L-Arginino)succinate => Fumarate. N-(L-Arginino)succinate <=> Fumarate + L-Arginine (R01086, EC 4.3.2.1). Catalysed by argininosuccinate lyase: argH (GTQ55_16900).

The pathway described above: Alanine, aspartate and glutamate metabolism - Microbulbifer hydrolyticus
KEGG pathway mhyd00250
Class: Metabolism > Amino acid metabolism
